A KEGG organism pathway
Organism: Methanosphaerula palustris (Prokaryotes > Archaea > Methanobacteriota > Methanosphaerula)
Genes are placed on KEGG's reference pathway by orthology. The organism may not use every step.

Reaction sequence 1
1) D-Fructose 6-phosphate <=> D-Mannose 6-phosphate. D-Mannose 6-phosphate <=> D-Fructose 6-phosphate (R00772, EC 5.3.1.8). Catalysed by mannose-1-phosphate guanylyltransferase / mannose-6-phosphate isomerase: Mpal_0118.
2) D-Mannose 6-phosphate <=> D-Mannose 1-phosphate (R01818, EC 5.4.2.8). Catalysed by phosphomannomutase: Mpal_1432; phosphomannomutase / phosphoglucomutase: Mpal_0486.
3) D-Mannose 1-phosphate => GDP-mannose. GTP + D-Mannose 1-phosphate <=> Diphosphate + GDP-mannose (R00885, EC 2.7.7.13). Catalysed by mannose-1-phosphate guanylyltransferase: Mpal_2168; mannose-1-phosphate guanylyltransferase / mannose-6-phosphate isomerase: Mpal_0118.

Reaction sequence 2
1) GDP-mannose => GDP-4-dehydro-6-deoxy-D-mannose. GDP-mannose <=> GDP-4-dehydro-6-deoxy-D-mannose + H2O (R00888, EC 4.2.1.47). Catalysed by GDPmannose 4,6-dehydratase: Mpal_2129, Mpal_2184.
2) GDP-4-dehydro-6-deoxy-D-mannose => GDP-L-fucose. GDP-L-fucose + NADP+ <=> GDP-4-dehydro-6-deoxy-D-mannose + NADPH + H+ (R05692, EC 1.1.1.271). Catalysed by GDP-L-fucose synthase: Mpal_2127.

Further reactions
* D-Fructose 1,6-bisphosphate => D-Fructose 6-phosphate. D-Fructose 1,6-bisphosphate + H2O <=> D-Fructose 6-phosphate + Orthophosphate (R00762, EC 3.1.3.11). Catalysed by fructose 1,6-bisphosphate aldolase/phosphatase: Mpal_0797; fructose-1,6-bisphosphatase I: Mpal_0798.
* D-Fructose 1,6-bisphosphate <=> D-Glyceraldehyde 3-phosphate. D-Fructose 1,6-bisphosphate <=> Glycerone phosphate + D-Glyceraldehyde 3-phosphate (R01068, EC 4.1.2.13). Catalysed by fructose 1,6-bisphosphate aldolase/phosphatase: Mpal_0797; fructose-bisphosphate aldolase / 6-deoxy-5-ketofructose 1-phosphate synthase: Mpal_0799; fructose-bisphosphate aldolase / 2-amino-3,7-dideoxy-D-threo-hept-6-ulosonate synthase: Mpal_2610, Mpal_2611.
* D-Glyceraldehyde 3-phosphate <=> Glycerone phosphate (R01015, EC 5.3.1.1). Catalysed by triosephosphate isomerase (TIM): Mpal_1731.
* D-Fructose 1-phosphate <=> Glycerone phosphate + D-Glyceraldehyde (R02568, EC 4.1.2.13). Catalysed by fructose 1,6-bisphosphate aldolase/phosphatase: Mpal_0797; fructose-bisphosphate aldolase / 6-deoxy-5-ketofructose 1-phosphate synthase: Mpal_0799; fructose-bisphosphate aldolase / 2-amino-3,7-dideoxy-D-threo-hept-6-ulosonate synthase: Mpal_2610, Mpal_2611.
* L-Fuculose 1-phosphate => (S)-Lactaldehyde + Glycerone phosphate. L-Fuculose 1-phosphate <=> Glycerone phosphate + (S)-Lactaldehyde (R02262, EC 4.1.2.17). Catalysed by L-fuculose-phosphate aldolase: Mpal_1027.

Name of this pathway: Fructose and mannose metabolism - Methanosphaerula palustris
KEGG pathway mpl00051
Class: Metabolism > Carbohydrate metabolism

Modules complete in this genome
* GDP-L-Fuc biosynthesis, GDP-Man => GDP-L-Fuc (M01016)
* GDP-Man biosynthesis, Fru-6P => GDP-Man (M01000)
